Arginine and proline metabolism in Lachancea thermotolerans
Subsystem of Lachancea_thermotolerans (Yeast-Species-GEMs, models), a genome-scale metabolic model of Lachancea thermotolerans. It holds 32 reactions and 18 genes.

reaction | equation | compartment | EC | gene rule | PMID
r_0145: adenosylmethionine decarboxylase | H+ + S-adenosyl-L-methionine → CO2 + S-adenosylmethioninamine | cytoplasm | 4.1.1.50 | SPE2 [C5DIP2_LACTC] | -
r_1001: spermidine synthase | putrescine + S-adenosylmethioninamine → 5'-S-methyl-5'-thioadenosine + H+ + spermidine | cytoplasm | 2.5.1.16 | SPE3 [C5DL72_LACTC] | -
r_1002: spermine synthase | S-adenosylmethioninamine + spermidine → 5'-S-methyl-5'-thioadenosine + H+ + spermine | cytoplasm | 2.5.1.22 | SPE4 [C5DMT5_LACTC] | -
r_0937: poylamine oxidase | H2O + oxygen + spermine → 3-aminopropanal + hydrogen peroxide + spermidine | cytoplasm | 1.5.3.17 | FMS1 [C5DGS8_LACTC] | -
r_0174: aldehyde dehydrogenase (acetylaldehyde, NAD) | acetaldehyde + H2O + NAD → acetate + 2 H+ + NADH | mitochondrion | 1.2.1.5 | ALD4 [YOR374W] | -
r_0175: aldehyde dehydrogenase (acetylaldehyde, NADP) | acetaldehyde + H2O + NADP(+) → acetate + 2 H+ + NADPH | mitochondrion | 1.2.1.5 | ALD5 [C5DFX3_LACTC] or ALD4 [YOR374W] | -
r_0176: aldehyde dehydrogenase (indole-3-acetaldehyde, NAD) | H2O + indol-3-ylacetaldehyde + NAD → 2 H+ + indole-3-acetate + NADH | mitochondrion | 1.2.1.5 | ALD4 [YOR374W] | -
r_0178: aldehyde dehydrogenase (indole-3-acetaldehyde, NADP) | H2O + indol-3-ylacetaldehyde + NADP(+) → 2 H+ + indole-3-acetate + NADPH | mitochondrion | 1.2.1.5 | ALD5 [C5DFX3_LACTC] or ALD4 [YOR374W] | -
r_0201: Aminobutyraldehyde dehydrogenase | 4-aminobutanal + H2O + NAD → gamma-aminobutyrate + 2 H+ + NADH | mitochondrion | 1.2.1.5 | ALD4 [YOR374W] | -
r_0206: arginase | H2O + L-arginine → ornithine + urea | cytoplasm | 3.5.3.1 | CAR1 [C5DGY9_LACTC] | -
r_0817: ornithine decarboxylase | H+ + ornithine → CO2 + putrescine | cytoplasm | 4.1.1.17 | SPE1 [C5DFH4_LACTC] | -
r_0819: ornithine transaminase | 2-oxoglutarate + ornithine → L-glutamate + L-glutamic 5-semialdehyde | cytoplasm | 2.6.1.13 | CAR2 [C5DFL2_LACTC] | -
r_0216: aspartate transaminase | 2-oxoglutarate + L-aspartate ⇌ L-glutamate + oxaloacetate | cytoplasm | 2.6.1.1 | AAT2 [C5DGC6_LACTC] or AAT1 [C5DGI0_LACTC] | -
r_0468: glutamate 5-kinase | ATP + L-glutamate → ADP + L-gamma-glutamyl phosphate | cytoplasm | 2.7.2.11 | PRO1 [C5DM50_LACTC] | -
r_0473: glutamate-5-semialdehyde dehydrogenase | H+ + L-gamma-glutamyl phosphate + NADPH → L-glutamic 5-semialdehyde + NADP(+) + phosphate | cytoplasm | 1.2.1.41 | PRO2 [C5DG37_LACTC] | -
r_0173: aldehyde dehydrogenase (acetaldehyde, NADP) | acetaldehyde + H2O + NADP(+) → acetate + 2 H+ + NADPH | cytoplasm | 1.2.1.4 | ALD6 [YPL061W] | -
r_0177: aldehyde dehydrogenase (indole-3-acetaldehyde, NADP) | H2O + indol-3-ylacetaldehyde + NADP(+) → 2 H+ + indole-3-acetate + NADPH | cytoplasm | 1.2.1.4 | ALD6 [YPL061W] | -
r_0318: cytosine deaminase | cytosine + H+ + H2O → ammonium + uracil | cytoplasm | 3.5.4.1 | FCY1 [C5DIU6_LACTC] | -
r_0672: L-1-pyrroline-3-hydroxy-5-carboxylate dehydrogenase | 1-pyrroline-3-hydroxy-5-carboxylic acid + 2 H2O + NAD ⇌ erythro-4-hydroxy-L-glutamic acid + H+ + NADH | mitochondrion | 1.2.1.88 | PUT2 [C5DM60_LACTC] | -
r_0673: L-4-hydroxyglutamate semialdehyde dehydrogenase | H2O + L-4-hydroxyglutamic semialdehyde + NAD ⇌ erythro-4-hydroxy-L-glutamic acid + 2 H+ + NADH | mitochondrion | 1.2.1.88 | PUT2 [C5DM60_LACTC] | -
r_0682: L-erythro-4-hydroxyglutamate:2-oxoglutarate aminotransferase | 2-oxoglutarate + erythro-4-hydroxy-L-glutamic acid → 4-hydroxy-2-oxoglutarate + L-glutamate | mitochondrion | 2.6.1.1 | AAT1 [C5DGI0_LACTC] | -
r_0012: 1-pyrroline-5-carboxylate dehydrogenase | 1-pyrroline-5-carboxylate + 2 H2O + NAD ⇌ H+ + L-glutamate + NADH | mitochondrion | 1.2.1.88 | PUT2 [C5DM60_LACTC] | -
r_0217: aspartate transaminase | L-glutamate + oxaloacetate → 2-oxoglutarate + L-aspartate | mitochondrion | 2.6.1.1 | AAT1 [C5DGI0_LACTC] | -
r_0681: L-erythro-4-hydroxyglutamate:2-oxoglutarate aminotransferase | 2-oxoglutarate + erythro-4-hydroxy-L-glutamic acid → 4-hydroxy-2-oxoglutarate + L-glutamate | cytoplasm | 2.6.1.1 | AAT2 [C5DGC6_LACTC] | -
r_0687: L-hydroxyproline reductase (NADP) | 1-pyrroline-3-hydroxy-5-carboxylic acid + 2 H+ + NADPH → L-proline + NADP(+) | cytoplasm | 1.5.1.2 | PRO3 [C5DJQ4_LACTC] | -
r_0936: poylamine oxidase | H2O + N(1)-acetylspermine + oxygen → 3-aminopropanal + hydrogen peroxide + N(1)-acetylspermidine | cytoplasm | 1.5.3.17 | FMS1 [C5DGS8_LACTC] | -
r_0929: polyamine oxidase | H2O + N(1)-acetylspermidine + oxygen → 3-aminopropanal + hydrogen peroxide + N-acetylputrescine | cytoplasm | 1.5.3.17 | FMS1 [C5DGS8_LACTC] | -
r_0940: proline oxidase (NAD) | FAD + L-proline → 1-pyrroline-5-carboxylate + FADH2 | mitochondrion | 1.5.5.2 | PUT1 [C5DMU1_LACTC] | -
r_0957: pyrroline-5-carboxylate reductase | 1-pyrroline-5-carboxylate + 2 H+ + NADPH → L-proline + NADP(+) | cytoplasm | 1.5.1.2 | PRO3 [C5DJQ4_LACTC] | -
r_0218: aspartate transaminase | 2-oxoglutarate + L-aspartate ⇌ L-glutamate + oxaloacetate | peroxisome | 2.6.1.1 | AAT2 [C5DGC6_LACTC] | -
r_1065: tyrosine transaminase | 3-(4-hydroxyphenyl)pyruvate + L-glutamate → 2-oxoglutarate + L-tyrosine | peroxisome | 2.6.1.1 | AAT2 [C5DGC6_LACTC] | -
r_0683: L-erythro-4-hydroxyglutamate:2-oxoglutarate aminotransferase | 2-oxoglutarate + erythro-4-hydroxy-L-glutamic acid → 4-hydroxy-2-oxoglutarate + L-glutamate | peroxisome | 2.6.1.1 | AAT2 [C5DGC6_LACTC] | -